Glycerophospholipid metabolism in Cnuella takakiae RG1 1
Subsystem of EMBL GEMs Cnuella takakiae RG1 1, a genome-scale metabolic model of Cnuella takakiae RG1 1. It holds 118 reactions and 14 genes.
The model file names no subsystems; reactions are grouped by the subsystem or pathway that their identifiers have in BiGG, VMH, KEGG or MetaCyc, so a group may be only a fragment of its pathway.

reaction | equation | compartment | EC | gene rule | PMID
ACPPAT120: Acyl-(acyl carrier protein):phosphate acyltransferase (C12:0) | Dodecanoyl-ACP (n-C12:0ACP) + H+ + Phosphate → Acyl carrier protein + Dodecanoly-phosphate (n-C12:0) | cytosol | - | WP_073042974.1 | -
APG3PAT120: Acyl-phosphate:glycerol-3-phosphate acyltransferase (C12:0) | Dodecanoly-phosphate (n-C12:0) + Glycerol 3-phosphate → 1-dodecanoyl-sn-glycerol 3-phosphate + H+ + Phosphate | cytosol | - | WP_073040067.1 | -
AGPAT120: 1-tetradecanoyl-sn-glycerol 3-phosphate O-acyltransferase (n-C12:0) | 1-dodecanoyl-sn-glycerol 3-phosphate + Dodecanoyl-ACP (n-C12:0ACP) → Acyl carrier protein + 1,2-didodecanoyl-sn-glycerol 3-phosphate | cytosol | 2.3.1.51 | WP_073043179.1 | -
DASYN120: CDP-diacylglycerol synthetase (n-C12:0) | CTP + H+ + 1,2-didodecanoyl-sn-glycerol 3-phosphate → CDP-1,2-didodecanoylglycerol + Diphosphate | cytosol | 2.7.7.41 | WP_073039748.1 or WP_073045076.1 | -
PGSA120: Phosphatidylglycerol synthase (n-C12:0) | CDP-1,2-didodecanoylglycerol + Glycerol 3-phosphate → CMP + H+ + Phosphatidylglycerophosphate (didodecanoyl, n-C12:0) | cytosol | 2.7.8.5 | - | -
PGPP120: Phosphatidylglycerol phosphate phosphatase (n-C14:0) | H2O + Phosphatidylglycerophosphate (didodecanoyl, n-C12:0) → Phosphatidylglycerol (didodecanoyl, n-C12:0) + Phosphate | cytosol | 3.1.3.27 | - | -
PSSA120: Phosphatidylserine syntase (n-C12:0) | CDP-1,2-didodecanoylglycerol + L-Serine → CMP + H+ + Phosphatidylserine (didodecanoyl, n-C12:0) | cytosol | 2.7.8.8 | WP_073045822.1 | -
PSD120: Phosphatidylserine decarboxylase (n-C12:0) | H+ + Phosphatidylserine (didodecanoyl, n-C12:0) → CO2 + Phosphatidylethanolamine (didodecanoyl, n-C12:0) | cytosol | 4.1.1.65 | WP_073048340.1 | -
ACPPAT140: Acyl-(acyl carrier protein):phosphate acyltransferase (C14:0) | H+ + Myristoyl-ACP (n-C14:0ACP) + Phosphate → Acyl carrier protein + Tetradecanoyl-phosphate (n-C14:0) | cytosol | - | WP_073042974.1 | -
APG3PAT140: Acyl-phosphate:glycerol-3-phosphate acyltransferase (C14:0) | Glycerol 3-phosphate + Tetradecanoyl-phosphate (n-C14:0) → 1-tetradecanoyl-sn-glycerol 3-phosphate + H+ + Phosphate | cytosol | - | WP_073040067.1 | -
AGPAT140: 1-tetradecanoyl-sn-glycerol 3-phosphate O-acyltransferase (n-C14:0) | 1-tetradecanoyl-sn-glycerol 3-phosphate + Myristoyl-ACP (n-C14:0ACP) → Acyl carrier protein + 1,2-ditetradecanoyl-sn-glycerol 3-phosphate | cytosol | 2.3.1.51 | WP_073043179.1 | -
DASYN140: CDP-diacylglycerol synthetase (n-C14:0) | CTP + H+ + 1,2-ditetradecanoyl-sn-glycerol 3-phosphate → CDP-1,2-ditetradecanoylglycerol + Diphosphate | cytosol | 2.7.7.41 | WP_073039748.1 or WP_073045076.1 | -
PGSA140: Phosphatidylglycerol synthase (n-C14:0) | CDP-1,2-ditetradecanoylglycerol + Glycerol 3-phosphate → CMP + H+ + Phosphatidylglycerophosphate (ditetradecanoyl, n-C14:0) | cytosol | - | - | -
PGPP140: Phosphatidylglycerol phosphate phosphatase (n-C14:0) | H2O + Phosphatidylglycerophosphate (ditetradecanoyl, n-C14:0) → Phosphatidylglycerol (ditetradecanoyl, n-C14:0) + Phosphate | cytosol | - | - | -
PSSA140: Phosphatidylserine syntase (n-C14:0) | CDP-1,2-ditetradecanoylglycerol + L-Serine → CMP + H+ + Phosphatidylserine (ditetradecanoyl, n-C14:0) | cytosol | - | WP_073045822.1 | -
PSD140: Phosphatidylserine decarboxylase (n-C14:0) | H+ + Phosphatidylserine (ditetradecanoyl, n-C14:0) → CO2 + Phosphatidylethanolamine (ditetradecanoyl, n-C14:0) | cytosol | - | WP_073048340.1 | -
APH140: Acylphosphatase (C14:0) | H2O + Tetradecanoyl-phosphate (n-C14:0) → 2 H+ + Phosphate + Tetradecanoate (n-C14:0) | cytosol | - | WP_073041084.1 | -
ACPPAT141: Acyl-(acyl carrier protein):phosphate acyltransferase (C14:1) | H+ + Phosphate + Cis-tetradec-7-enoyl-[acyl-carrier protein] (n-C14:1) → Acyl carrier protein + Tetradecanoyl-phosphate (n-C14:1) | cytosol | - | WP_073042974.1 | -
APG3PAT141: Acyl-phosphate:glycerol-3-phosphate acyltransferase (C14:1) | Glycerol 3-phosphate + Tetradecanoyl-phosphate (n-C14:1) → 1-tetradec-7-enoyl-sn-glycerol 3-phosphate + H+ + Phosphate | cytosol | - | WP_073040067.1 | -
AGPAT141: 1-tetradec-7-enoyl-sn-glycerol 3-phosphate O-acyltransferase (n-C14:1) | 1-tetradec-7-enoyl-sn-glycerol 3-phosphate + Cis-tetradec-7-enoyl-[acyl-carrier protein] (n-C14:1) → Acyl carrier protein + 1,2-ditetradec-7-enoyl-sn-glycerol 3-phosphate | cytosol | 2.3.1.51 | WP_073043179.1 | -
DASYN141: CDP-diacylglycerol synthetase (n-C14:1) | CTP + H+ + 1,2-ditetradec-7-enoyl-sn-glycerol 3-phosphate → CDP-1,2-ditetradec-7-enoylglycerol + Diphosphate | cytosol | 2.7.7.41 | WP_073045076.1 | -
PGSA141: Phosphatidylglycerol synthase (n-C14:1) | CDP-1,2-ditetradec-7-enoylglycerol + Glycerol 3-phosphate → CMP + H+ + Phosphatidylglycerophosphate (ditetradec-7-enoyl, n-C14:1) | cytosol | - | - | -
PGPP141: Phosphatidylglycerol phosphate phosphatase (n-C14:1) | H2O + Phosphatidylglycerophosphate (ditetradec-7-enoyl, n-C14:1) → Phosphatidylglycerol (ditetradec-7-enoyl, n-C14:1) + Phosphate | cytosol | - | - | -
PSSA141: Phosphatidylserine syntase (n-C14:1) | CDP-1,2-ditetradec-7-enoylglycerol + L-Serine → CMP + H+ + Phosphatidylserine (ditetradec-7-enoyl, n-C14:1) | cytosol | - | - | -
PSD141: Phosphatidylserine decarboxylase (n-C14:1) | H+ + Phosphatidylserine (ditetradec-7-enoyl, n-C14:1) → CO2 + Phosphatidylethanolamine (ditetradec-7-enoyl, n-C14:1) | cytosol | - | WP_073048340.1 | -
ACPPAT160: Acyl-(acyl carrier protein):phosphate acyltransferase (C16:0) | H+ + Palmitoyl-ACP (n-C16:0ACP) + Phosphate → Acyl carrier protein + Hexadecanoyl-phosphate (n-C16:0) | cytosol | - | WP_073042974.1 | -
APG3PAT160: Acyl-phosphate:glycerol-3-phosphate acyltransferase (C16:0) | Glycerol 3-phosphate + Hexadecanoyl-phosphate (n-C16:0) → 1-hexadecanoyl-sn-glycerol 3-phosphate + H+ + Phosphate | cytosol | - | WP_073040067.1 | -
AGPAT160: 1-hexadecanoyl-sn-glycerol 3-phosphate O-acyltransferase (n-C16:0) | 1-hexadecanoyl-sn-glycerol 3-phosphate + Palmitoyl-ACP (n-C16:0ACP) → Acyl carrier protein + 1,2-dihexadecanoyl-sn-glycerol 3-phosphate | cytosol | 2.3.1.51 | WP_073043179.1 | -
DASYN160: CDP-diacylglycerol synthetase (n-C16:0) | CTP + H+ + 1,2-dihexadecanoyl-sn-glycerol 3-phosphate → CDP-1,2-dihexadecanoylglycerol + Diphosphate | cytosol | 2.7.7.41 | WP_073039748.1 or WP_073045076.1 | -
PGSA160: Phosphatidylglycerol synthase (n-C16:0) | CDP-1,2-dihexadecanoylglycerol + Glycerol 3-phosphate → CMP + H+ + Phosphatidylglycerophosphate (dihexadecanoyl, n-C16:0) | cytosol | 2.7.8.5 | - | -
PGPP160: Phosphatidylglycerol phosphate phosphatase (n-C16:0) | H2O + Phosphatidylglycerophosphate (dihexadecanoyl, n-C16:0) → Phosphatidylglycerol (dihexadecanoyl, n-C16:0) + Phosphate | cytosol | 3.1.3.27 | - | -
PSSA160: Phosphatidylserine syntase (n-C16:0) | CDP-1,2-dihexadecanoylglycerol + L-Serine → CMP + H+ + Phosphatidylserine (dihexadecanoyl, n-C16:0) | cytosol | 2.7.8.8 | WP_073045822.1 | -
PSD160: Phosphatidylserine decarboxylase (n-C16:0) | H+ + Phosphatidylserine (dihexadecanoyl, n-C16:0) → CO2 + Phosphatidylethanolamine (dihexadecanoyl, n-C16:0) | cytosol | 4.1.1.65 | WP_073048340.1 | -
PAPA160: Phosphatidate phosphatase (n-C16:0) | H2O + 1,2-dihexadecanoyl-sn-glycerol 3-phosphate → 1,2-Diacyl-sn-glycerol (dihexadecanoyl, n-C16:0) + Phosphate | cytosol | 3.1.3.4 | - | -
DAGK160: Diacylglycerol kinase (n-C16:0) | 1,2-Diacyl-sn-glycerol (dihexadecanoyl, n-C16:0) + ATP → ADP + H+ + 1,2-dihexadecanoyl-sn-glycerol 3-phosphate | cytosol | 2.7.1.107 | WP_073045580.1 | -
APH160: Acylphosphatase (C16:0) | H2O + Hexadecanoyl-phosphate (n-C16:0) → 2 H+ + Hexadecanoate (n-C16:0) + Phosphate | cytosol | - | WP_073041084.1 | -
ACPPAT161: Acyl-(acyl carrier protein):phosphate acyltransferase (C16:1) | H+ + Cis-hexadec-9-enoyl-[acyl-carrier protein] (n-C16:1) + Phosphate → Acyl carrier protein + Hexadecanoyl-phosphate (n-C16:1) | cytosol | - | WP_073042974.1 | -
APG3PAT161: Acyl-phosphate:glycerol-3-phosphate acyltransferase (C16:1) | Glycerol 3-phosphate + Hexadecanoyl-phosphate (n-C16:1) → 1-hexadec-9-enoyl-sn-glycerol 3-phosphate + H+ + Phosphate | cytosol | - | WP_073040067.1 | -
AGPAT161: 1-hexadec-7-enoyl-sn-glycerol 3-phosphate O-acyltransferase (n-C16:1) | 1-hexadec-9-enoyl-sn-glycerol 3-phosphate + Cis-hexadec-9-enoyl-[acyl-carrier protein] (n-C16:1) → Acyl carrier protein + 1,2-dihexadec-9-enoyl-sn-glycerol 3-phosphate | cytosol | 2.3.1.51 | WP_073043179.1 | -
DASYN161: CDP-diacylglycerol synthetase (n-C16:1) | CTP + H+ + 1,2-dihexadec-9-enoyl-sn-glycerol 3-phosphate → CDP-1,2-dihexadec-9-enoylglycerol + Diphosphate | cytosol | 2.7.7.41 | WP_073039748.1 or WP_073045076.1 | -
PGSA161: Phosphatidylglycerol synthase (n-C16:1) | CDP-1,2-dihexadec-9-enoylglycerol + Glycerol 3-phosphate → CMP + H+ + Phosphatidylglycerophosphate (dihexadec-9-enoyl, n-C16:1) | cytosol | 2.7.8.5 | - | -
PGPP161: Phosphatidylglycerol phosphate phosphatase (n-C16:1) | H2O + Phosphatidylglycerophosphate (dihexadec-9-enoyl, n-C16:1) → Phosphatidylglycerol (dihexadec-9-enoyl, n-C16:1) + Phosphate | cytosol | 3.1.3.27 | - | -
PSSA161: Phosphatidylserine syntase (n-C16:1) | CDP-1,2-dihexadec-9-enoylglycerol + L-Serine → CMP + H+ + Phosphatidylserine (dihexadec-9-enoyl, n-C16:1) | cytosol | 2.7.8.8 | WP_073045822.1 | -
PSD161: Phosphatidylserine decarboxylase (n-C16:1) | H+ + Phosphatidylserine (dihexadec-9-enoyl, n-C16:1) → CO2 + Phosphatidylethanolamine (dihexadec-9enoyl, n-C16:1) | cytosol | 4.1.1.65 | WP_073048340.1 | -
APH161: Acylphosphatase (C16:1) | H2O + Hexadecanoyl-phosphate (n-C16:1) → 2 H+ + Hexadecenoate (n-C16:1) + Phosphate | cytosol | - | WP_073041084.1 | -
ACPPAT180: Acyl-(acyl carrier protein):phosphate acyltransferase (C18:0) | H+ + Octadecanoyl-ACP (n-C18:0ACP) + Phosphate → Acyl carrier protein + Octadecanoyl-phosphate (n-C18:0) | cytosol | - | WP_073042974.1 | -
APG3PAT180: Acyl-phosphate:glycerol-3-phosphate acyltransferase (C18:0) | Glycerol 3-phosphate + Octadecanoyl-phosphate (n-C18:0) → 1-octadecanoyl-sn-glycerol 3-phosphate + H+ + Phosphate | cytosol | - | WP_073040067.1 | -
AGPAT180: 1-octadecanoyl-sn-glycerol 3-phosphate O-acyltransferase (n-C18:0) | 1-octadecanoyl-sn-glycerol 3-phosphate + Octadecanoyl-ACP (n-C18:0ACP) → Acyl carrier protein + 1,2-dioctadecanoyl-sn-glycerol 3-phosphate | cytosol | 2.3.1.51 | WP_073043179.1 | -
DASYN180: CDP-diacylglycerol synthetase (n-C18:0) | CTP + H+ + 1,2-dioctadecanoyl-sn-glycerol 3-phosphate → CDP-1,2-dioctadecanoylglycerol + Diphosphate | cytosol | 2.7.7.41 | WP_073039748.1 or WP_073045076.1 | -
PGSA180: Phosphatidylglycerol synthase (n-C18:0) | CDP-1,2-dioctadecanoylglycerol + Glycerol 3-phosphate → CMP + H+ + Phosphatidylglycerophosphate (dioctadecanoyl, n-C18:0) | cytosol | 2.7.8.5 | - | -
PGPP180: Phosphatidylglycerol phosphate phosphatase (n-C18:0) | H2O + Phosphatidylglycerophosphate (dioctadecanoyl, n-C18:0) → Phosphatidylglycerol (dioctadecanoyl, n-C18:0) + Phosphate | cytosol | 3.1.3.27 | - | -
PSSA180: Phosphatidylserine syntase (n-C18:0) | CDP-1,2-dioctadecanoylglycerol + L-Serine → CMP + H+ + Phosphatidylserine (dioctadecanoyl, n-C18:0) | cytosol | 2.7.8.8 | WP_073045822.1 | -
PSD180: Phosphatidylserine decarboxylase (n-C18:0) | H+ + Phosphatidylserine (dioctadecanoyl, n-C18:0) → CO2 + Phosphatidylethanolamine (dioctadecanoyl, n-C18:0) | cytosol | 4.1.1.65 | WP_073048340.1 | -
APH180: Acylphosphatase (C18:0) | H2O + Octadecanoyl-phosphate (n-C18:0) → 2 H+ + Octadecanoate (n-C18:0) + Phosphate | cytosol | - | WP_073041084.1 | -
ACPPAT181: Acyl-(acyl carrier protein):phosphate acyltransferase (C18:1) | H+ + Cis-octadec-11-enoyl-[acyl-carrier protein] (n-C18:1) + Phosphate → Acyl carrier protein + Octadecanoyl-phosphate (n-C18:1) | cytosol | - | WP_073042974.1 | -
APG3PAT181: Acyl-phosphate:glycerol-3-phosphate acyltransferase (C18:1) | Glycerol 3-phosphate + Octadecanoyl-phosphate (n-C18:1) → 1-octadec-11-enoyl-sn-glycerol 3-phosphate + H+ + Phosphate | cytosol | - | WP_073040067.1 | -
AGPAT181: 1-octadec-7-enoyl-sn-glycerol 3-phosphate O-acyltransferase (n-C18:1) | 1-octadec-11-enoyl-sn-glycerol 3-phosphate + Cis-octadec-11-enoyl-[acyl-carrier protein] (n-C18:1) → Acyl carrier protein + 1,2-dioctadec-11-enoyl-sn-glycerol 3-phosphate | cytosol | 2.3.1.51 | WP_073043179.1 | -
DASYN181: CDP-diacylglycerol synthetase (n-C18:1) | CTP + H+ + 1,2-dioctadec-11-enoyl-sn-glycerol 3-phosphate → CDP-1,2-dioctadec-11-enoylglycerol + Diphosphate | cytosol | 2.7.7.41 | WP_073039748.1 or WP_073045076.1 | -
PGSA181: Phosphatidylglycerol synthase (n-C18:1) | CDP-1,2-dioctadec-11-enoylglycerol + Glycerol 3-phosphate → CMP + H+ + Phosphatidylglycerophosphate (dioctadec-11-enoyl, n-C18:1) | cytosol | 2.7.8.5 | - | -
PGPP181: Phosphatidylglycerol phosphate phosphatase (n-C18:1) | H2O + Phosphatidylglycerophosphate (dioctadec-11-enoyl, n-C18:1) → Phosphatidylglycerol (dioctadec-11-enoyl, n-C18:1) + Phosphate | cytosol | 3.1.3.27 | - | -
PSSA181: Phosphatidylserine syntase (n-C18:1) | CDP-1,2-dioctadec-11-enoylglycerol + L-Serine → CMP + H+ + Phosphatidylserine (dioctadec-11-enoyl, n-C18:1) | cytosol | 2.7.8.8 | WP_073045822.1 | -
PSD181: Phosphatidylserine decarboxylase (n-C18:1) | H+ + Phosphatidylserine (dioctadec-11-enoyl, n-C18:1) → CO2 + Phosphatidylethanolamine (dioctadec-11-enoyl, n-C18:1) | cytosol | 4.1.1.65 | WP_073048340.1 | -
APH181: Acylphosphatase (C18:1) | H2O + Octadecanoyl-phosphate (n-C18:1) → 2 H+ + Octadecenoate (n-C18:1) + Phosphate | cytosol | - | WP_073041084.1 | -
DAGK120: Diacylglycerol kinase (n-C12:0) | 1,2-Diacyl-sn-glycerol (didodecanoyl, n-C12:0) + ATP → ADP + H+ + 1,2-didodecanoyl-sn-glycerol 3-phosphate | cytosol | - | WP_073045580.1 | -
DAGK140: Diacylglycerol kinase (n-C14:0) | 1,2-Diacyl-sn-glycerol (ditetradecanoyl, n-C14:0) + ATP → ADP + H+ + 1,2-ditetradecanoyl-sn-glycerol 3-phosphate | cytosol | - | WP_073045580.1 | -
DAGK161: Diacylglycerol kinase (n-C16:1) | 1,2-Diacyl-sn-glycerol (dihexadec-9-enoyl, n-C16:1) + ATP → ADP + H+ + 1,2-dihexadec-9-enoyl-sn-glycerol 3-phosphate | cytosol | - | WP_073045580.1 | -
DAGK180: Diacylglycerol kinase (n-C18:0) | 1,2-Diacyl-sn-glycerol (dioctadecanoyl, n-C18:0) + ATP → ADP + H+ + 1,2-dioctadecanoyl-sn-glycerol 3-phosphate | cytosol | - | WP_073045580.1 | -
DAGK181: Diacylglycerol kinase (n-C18:1) | 1,2-Diacyl-sn-glycerol (dioctadec-11-enoyl, n-C18:1) + ATP → ADP + H+ + 1,2-dioctadec-11-enoyl-sn-glycerol 3-phosphate | cytosol | - | WP_073045580.1 | -
GPDDA2: Glycerophosphodiester phosphodiesterase (Glycerophosphoethanolamine) | Sn-Glycero-3-phosphoethanolamine + H2O → Ethanolamine + Glycerol 3-phosphate + H+ | cytosol | 3.1.4.46 | WP_073043854.1 or WP_073047925.1 | -
G3PD1: Glycerol-3-phosphate dehydrogenase (NAD) | Glycerol 3-phosphate + NAD+ ⇌ Dihydroxyacetone phosphate + H+ + NADH | cytosol | 1.1.1.94 | WP_073043382.1 or WP_073044837.1 | -
GPDDA4: Glycerophosphodiester phosphodiesterase (Glycerophosphoglycerol) | Glycerophosphoglycerol + H2O → Glycerol + Glycerol 3-phosphate + H+ | cytosol | 3.1.4.46 | WP_073043854.1 or WP_073047925.1 | -
PAPA120pp: Phosphatidate phosphatase (periplasmic, n-C12:0) | H2O + 1,2-didodecanoyl-sn-glycerol 3-phosphate → 1,2-Diacyl-sn-glycerol (didodecanoyl, n-C12:0) + Phosphate | periplasm | - | - | -
PAPA140pp: Phosphatidate phosphatase (periplasmic, n-C14:0) | H2O + 1,2-ditetradecanoyl-sn-glycerol 3-phosphate → 1,2-Diacyl-sn-glycerol (ditetradecanoyl, n-C14:0) + Phosphate | periplasm | - | - | -
PAPA161pp: Phosphatidate phosphatase (periplasmic, n-C16:1) | H2O + 1,2-dihexadec-9-enoyl-sn-glycerol 3-phosphate → 1,2-Diacyl-sn-glycerol (dihexadec-9-enoyl, n-C16:1) + Phosphate | periplasm | - | - | -
PAPA180pp: Phosphatidate phosphatase (periplasmic, n-C18:0) | H2O + 1,2-dioctadecanoyl-sn-glycerol 3-phosphate → 1,2-Diacyl-sn-glycerol (dioctadecanoyl, n-C18:0) + Phosphate | periplasm | - | - | -
PAPA181pp: Phosphatidate phosphatase (periplasmic, n-C18:1) | H2O + 1,2-dioctadec-11-enoyl-sn-glycerol 3-phosphate → 1,2-Diacyl-sn-glycerol (dioctadec-11-enoyl, n-C18:1) + Phosphate | periplasm | - | - | -
PLIPA2A120pp: Phospholipase A2 (phosphatidate, n-C12:0) (periplasm) | H2O + 1,2-didodecanoyl-sn-glycerol 3-phosphate → 1-dodecanoyl-sn-glycerol 3-phosphate + Dodecanoate (n-C12:0) + H+ | periplasm | 3.1.1.4 | - | -
LPLIPAL1A120pp: Lysophospholipase L1 (2-acylglycerophosphotidate, n-C12:0) (periplasm) | 1-dodecanoyl-sn-glycerol 3-phosphate + H2O → Dodecanoate (n-C12:0) + Glycerol 3-phosphate + H+ | periplasm | 3.1.1.5 | WP_073040726.1 | -
PLIPA2A140pp: Phospholipase A2 (phosphatidate, n-C14:0) (periplasm) | H2O + 1,2-ditetradecanoyl-sn-glycerol 3-phosphate → 1-tetradecanoyl-sn-glycerol 3-phosphate + H+ + Tetradecanoate (n-C14:0) | periplasm | 3.1.1.4 | - | -
LPLIPAL1A140pp: Lysophospholipase L1 (2-acylglycerophosphotidate, n-C14:0) (periplasm) | 1-tetradecanoyl-sn-glycerol 3-phosphate + H2O → Glycerol 3-phosphate + H+ + Tetradecanoate (n-C14:0) | periplasm | 3.1.1.5 | WP_073040726.1 | -
PLIPA2A141pp: Phospholipase A2 (phosphatidate, n-C14:1) (periplasm) | H2O + 1,2-ditetradec-7-enoyl-sn-glycerol 3-phosphate → 1-tetradec-7-enoyl-sn-glycerol 3-phosphate + H+ + Tetradecenoate (n-C14:1) | periplasm | 3.1.1.4 | - | -
LPLIPAL1A141pp: Lysophospholipase L1 (2-acylglycerophosphotidate, n-C14:1) (periplasm) | 1-tetradec-7-enoyl-sn-glycerol 3-phosphate + H2O → Glycerol 3-phosphate + H+ + Tetradecenoate (n-C14:1) | periplasm | 3.1.1.5 | WP_073040726.1 | -
PLIPA2A160pp: Phospholipase A2 (phosphatidate, n-C16:0) (periplasm) | H2O + 1,2-dihexadecanoyl-sn-glycerol 3-phosphate → 1-hexadecanoyl-sn-glycerol 3-phosphate + H+ + Hexadecanoate (n-C16:0) | periplasm | 3.1.1.4 | - | -
LPLIPAL1A160pp: Lysophospholipase L1 (2-acylglycerophosphotidate, n-C16:0) (periplasm) | 1-hexadecanoyl-sn-glycerol 3-phosphate + H2O → Glycerol 3-phosphate + H+ + Hexadecanoate (n-C16:0) | periplasm | 3.1.1.5 | WP_073040726.1 | -
PLIPA2A161pp: Phospholipase A2 (phosphatidate, n-C16:1) (periplasm) | H2O + 1,2-dihexadec-9-enoyl-sn-glycerol 3-phosphate → 1-hexadec-9-enoyl-sn-glycerol 3-phosphate + H+ + Hexadecenoate (n-C16:1) | periplasm | - | - | -
LPLIPAL1A161pp: Lysophospholipase L1 (2-acylglycerophosphotidate, n-C16:1) (periplasm) | 1-hexadec-9-enoyl-sn-glycerol 3-phosphate + H2O → Glycerol 3-phosphate + H+ + Hexadecenoate (n-C16:1) | periplasm | - | WP_073040726.1 | -
PLIPA2A180pp: Phospholipase A2 (phosphatidate, n-C18:0) (periplasm) | H2O + 1,2-dioctadecanoyl-sn-glycerol 3-phosphate → 1-octadecanoyl-sn-glycerol 3-phosphate + H+ + Octadecanoate (n-C18:0) | periplasm | 3.1.1.4 | - | -
LPLIPAL1A180pp: Lysophospholipase L1 (2-acylglycerophosphotidate, n-C18:0) (periplasm) | 1-octadecanoyl-sn-glycerol 3-phosphate + H2O → Glycerol 3-phosphate + H+ + Octadecanoate (n-C18:0) | periplasm | 3.1.1.5 | WP_073040726.1 | -
PLIPA2A181pp: Phospholipase A2 (phosphatidate, n-C18:1) (periplasm) | H2O + 1,2-dioctadec-11-enoyl-sn-glycerol 3-phosphate → 1-octadec-11-enoyl-sn-glycerol 3-phosphate + H+ + Octadecenoate (n-C18:1) | periplasm | - | - | -
LPLIPAL1A181pp: Lysophospholipase L1 (2-acylglycerophosphotidate, n-C18:1) (periplasm) | 1-octadec-11-enoyl-sn-glycerol 3-phosphate + H2O → Glycerol 3-phosphate + H+ + Octadecenoate (n-C18:1) | periplasm | - | WP_073040726.1 | -
PLIPA2E120pp: Phospholipase A2 (phosphatidylethanolamine, n-C12:0) (periplasm) | H2O + Phosphatidylethanolamine (didodecanoyl, n-C12:0) → 1-Acyl-sn-glycero-3-phosphoethanolamine (n-C12:0) + Dodecanoate (n-C12:0) + H+ | periplasm | - | - | -
LPLIPAL1E120pp: Lysophospholipase L1 (2-acylglycerophosphoethanolamine, n-C12:0) (periplasm) | 1-Acyl-sn-glycero-3-phosphoethanolamine (n-C12:0) + H2O → Dodecanoate (n-C12:0) + Sn-Glycero-3-phosphoethanolamine + H+ | periplasm | - | WP_073040726.1 | -
PLIPA2E140pp: Phospholipase A2 (phosphatidylethanolamine, n-C14:0) (periplasm) | H2O + Phosphatidylethanolamine (ditetradecanoyl, n-C14:0) → 1-Acyl-sn-glycero-3-phosphoethanolamine (n-C14:0) + H+ + Tetradecanoate (n-C14:0) | periplasm | - | - | -
LPLIPAL1E140pp: Lysophospholipase L1 (2-acylglycerophosphoethanolamine, n-C14:0) (periplasm) | 1-Acyl-sn-glycero-3-phosphoethanolamine (n-C14:0) + H2O → Sn-Glycero-3-phosphoethanolamine + H+ + Tetradecanoate (n-C14:0) | periplasm | - | WP_073040726.1 | -
PLIPA2E141pp: Phospholipase A2 (phosphatidylethanolamine, n-C14:1) (periplasm) | H2O + Phosphatidylethanolamine (ditetradec-7-enoyl, n-C14:1) → 1-Acyl-sn-glycero-3-phosphoethanolamine (n-C14:1) + H+ + Tetradecenoate (n-C14:1) | periplasm | - | - | -
LPLIPAL1E141pp: Lysophospholipase L1 (2-acylglycerophosphoethanolamine, n-C14:1) (periplasm) | 1-Acyl-sn-glycero-3-phosphoethanolamine (n-C14:1) + H2O → Sn-Glycero-3-phosphoethanolamine + H+ + Tetradecenoate (n-C14:1) | periplasm | - | WP_073040726.1 | -
PLIPA2E160pp: Phospholipase A2 (phosphatidylethanolamine, n-C16:0) (periplasm) | H2O + Phosphatidylethanolamine (dihexadecanoyl, n-C16:0) → 1-Acyl-sn-glycero-3-phosphoethanolamine (n-C16:0) + H+ + Hexadecanoate (n-C16:0) | periplasm | - | - | -
LPLIPAL1E160pp: Lysophospholipase L1 (2-acylglycerophosphoethanolamine, n-C16:0) (periplasm) | 1-Acyl-sn-glycero-3-phosphoethanolamine (n-C16:0) + H2O → Sn-Glycero-3-phosphoethanolamine + H+ + Hexadecanoate (n-C16:0) | periplasm | - | WP_073040726.1 | -
PLIPA2E161pp: Phospholipase A2 (phosphatidylethanolamine, n-C16:1) (periplasm) | H2O + Phosphatidylethanolamine (dihexadec-9enoyl, n-C16:1) → 1-Acyl-sn-glycero-3-phosphoethanolamine (n-C16:1) + H+ + Hexadecenoate (n-C16:1) | periplasm | - | - | -
LPLIPAL1E161pp: Lysophospholipase L1 (2-acylglycerophosphoethanolamine, n-C16:1) (periplasm) | 1-Acyl-sn-glycero-3-phosphoethanolamine (n-C16:1) + H2O → Sn-Glycero-3-phosphoethanolamine + H+ + Hexadecenoate (n-C16:1) | periplasm | - | WP_073040726.1 | -
PLIPA2E180pp: Phospholipase A2 (phosphatidylethanolamine, n-C18:0) (periplasm) | H2O + Phosphatidylethanolamine (dioctadecanoyl, n-C18:0) → 1-Acyl-sn-glycero-3-phosphoethanolamine (n-C18:0) + H+ + Octadecanoate (n-C18:0) | periplasm | - | - | -
LPLIPAL1E180pp: Lysophospholipase L1 (2-acylglycerophosphoethanolamine, n-C18:0) (periplasm) | 1-Acyl-sn-glycero-3-phosphoethanolamine (n-C18:0) + H2O → Sn-Glycero-3-phosphoethanolamine + H+ + Octadecanoate (n-C18:0) | periplasm | - | WP_073040726.1 | -
PLIPA2E181pp: Phospholipase A2 (phosphatidylethanolamine, n-C18:1) (periplasm) | H2O + Phosphatidylethanolamine (dioctadec-11-enoyl, n-C18:1) → 1-Acyl-sn-glycero-3-phosphoethanolamine (n-C18:1) + H+ + Octadecenoate (n-C18:1) | periplasm | - | - | -
LPLIPAL1E181pp: Lysophospholipase L1 (2-acylglycerophosphoethanolamine, n-C18:1) (periplasm) | 1-Acyl-sn-glycero-3-phosphoethanolamine (n-C18:1) + H2O → Sn-Glycero-3-phosphoethanolamine + H+ + Octadecenoate (n-C18:1) | periplasm | - | WP_073040726.1 | -
PLIPA2G120pp: Phospholipase A2 (phosphatidylglycerol, n-C12:0) (periplasm) | H2O + Phosphatidylglycerol (didodecanoyl, n-C12:0) → 1-Acyl-sn-glycero-3-phosphoglycerol (n-C12:0) + Dodecanoate (n-C12:0) + H+ | periplasm | - | - | -
LPLIPAL1G120pp: Lysophospholipase L1 (2-acylglycerophosphoglycerol, n-C12:0) (periplasm) | 1-Acyl-sn-glycero-3-phosphoglycerol (n-C12:0) + H2O → Dodecanoate (n-C12:0) + Glycerophosphoglycerol + H+ | periplasm | - | WP_073040726.1 | -
PLIPA2G140pp: Phospholipase A2 (phosphatidylglycerol, n-C14:0) (periplasm) | H2O + Phosphatidylglycerol (ditetradecanoyl, n-C14:0) → 1-Acyl-sn-glycero-3-phosphoglycerol (n-C14:0) + H+ + Tetradecanoate (n-C14:0) | periplasm | - | - | -
LPLIPAL1G140pp: Lysophospholipase L1 (2-acylglycerophosphoglycerol, n-C14:0) (periplasm) | 1-Acyl-sn-glycero-3-phosphoglycerol (n-C14:0) + H2O → Glycerophosphoglycerol + H+ + Tetradecanoate (n-C14:0) | periplasm | - | WP_073040726.1 | -
PLIPA2G141pp: Phospholipase A2 (phosphatidylglycerol, n-C14:1) (periplasm) | H2O + Phosphatidylglycerol (ditetradec-7-enoyl, n-C14:1) → 1-Acyl-sn-glycero-3-phosphoglycerol (n-C14:1) + H+ + Tetradecenoate (n-C14:1) | periplasm | - | - | -
LPLIPAL1G141pp: Lysophospholipase L1 (2-acylglycerophosphoglycerol, n-C14:1) (periplasm) | 1-Acyl-sn-glycero-3-phosphoglycerol (n-C14:1) + H2O → Glycerophosphoglycerol + H+ + Tetradecenoate (n-C14:1) | periplasm | - | WP_073040726.1 | -
PLIPA2G160pp: Phospholipase A2 (phosphatidylglycerol, n-C16:0) (periplasm) | H2O + Phosphatidylglycerol (dihexadecanoyl, n-C16:0) → 1-Acyl-sn-glycero-3-phosphoglycerol (n-C16:0) + H+ + Hexadecanoate (n-C16:0) | periplasm | - | - | -
LPLIPAL1G160pp: Lysophospholipase L1 (2-acylglycerophosphoglycerol, n-C16:0) (periplasm) | 1-Acyl-sn-glycero-3-phosphoglycerol (n-C16:0) + H2O → Glycerophosphoglycerol + H+ + Hexadecanoate (n-C16:0) | periplasm | - | WP_073040726.1 | -
PLIPA2G161pp: Phospholipase A2 (phosphatidylglycerol, n-C16:1) (periplasm) | H2O + Phosphatidylglycerol (dihexadec-9-enoyl, n-C16:1) → 1-Acyl-sn-glycero-3-phosphoglycerol (n-C16:1) + H+ + Hexadecenoate (n-C16:1) | periplasm | - | - | -
LPLIPAL1G161pp: Lysophospholipase L1 (2-acylglycerophosphoglycerol, n-C16:1) (periplasm) | 1-Acyl-sn-glycero-3-phosphoglycerol (n-C16:1) + H2O → Glycerophosphoglycerol + H+ + Hexadecenoate (n-C16:1) | periplasm | - | WP_073040726.1 | -
PLIPA2G180pp: Phospholipase A2 (phosphatidylglycerol, n-C18:0) (periplasm) | H2O + Phosphatidylglycerol (dioctadecanoyl, n-C18:0) → 1-Acyl-sn-glycero-3-phosphoglycerol (n-C18:0) + H+ + Octadecanoate (n-C18:0) | periplasm | - | - | -
LPLIPAL1G180pp: Lysophospholipase L1 (2-acylglycerophosphoglycerol, n-C18:0) (periplasm) | 1-Acyl-sn-glycero-3-phosphoglycerol (n-C18:0) + H2O → Glycerophosphoglycerol + H+ + Octadecanoate (n-C18:0) | periplasm | - | WP_073040726.1 | -
PLIPA2G181pp: Phospholipase A2 (phosphatidylglycerol, n-C18:1) (periplasm) | H2O + Phosphatidylglycerol (dioctadec-11-enoyl, n-C18:1) → 1-Acyl-sn-glycero-3-phosphoglycerol (n-C18:1) + H+ + Octadecenoate (n-C18:1) | periplasm | - | - | -
LPLIPAL1G181pp: Lysophospholipase L1 (2-acylglycerophosphoglycerol, n-C18:1) (periplasm) | 1-Acyl-sn-glycero-3-phosphoglycerol (n-C18:1) + H2O → Glycerophosphoglycerol + H+ + Octadecenoate (n-C18:1) | periplasm | - | WP_073040726.1 | -